(R)-pantothenate biosynthesis in Pontiella desulfatans

Class: Cofactor biosynthesis. Proteins placed by automatic annotation (unreviewed entries).

Sub-pathway: (R)-pantoate from 3-methyl-2-oxobutanoate
Step 1 of 2: 3-methyl-2-oxobutanoate hydroxymethyltransferase (EC 2.1.2.11). Genes: panB (PDESU_03088, A0A6C2U3R8)
  (6R)-5,10-methylene-5,6,7,8-tetrahydrofolate + 3-methyl-2-oxobutanoate + H2O = 2-dehydropantoate + (6S)-5,6,7,8-tetrahydrofolate [RHEA:11824]
Step 2 of 2: 2-dehydropantoate 2-reductase (EC 1.1.1.169). Genes: PDESU_02265 (A0A6C2U154)
  (R)-pantoate + NADP(+) = 2-dehydropantoate + NADPH + H(+) [RHEA:16233]

Sub-pathway: beta-alanine from L-aspartate
Step 1 of 1: aspartate 1-decarboxylase (EC 4.1.1.11). Genes: panD (PDESU_00609, A0A6C2TWS3)
  L-aspartate + H(+) = beta-alanine + CO2 [RHEA:19497]

Sub-pathway: (R)-pantothenate from (R)-pantoate and beta-alanine
Step 1 of 1: pantoate--beta-alanine ligase (AMP-forming) (EC 6.3.2.1). Genes: panC (PDESU_03087, A0A6C2U4T5)
  (R)-pantoate + beta-alanine + ATP = (R)-pantothenate + AMP + diphosphate + H(+) [RHEA:10912]
